# Arginine biosynthesis - Polynucleobacter tropicus
KEGG pathway ptrp00220
Organism: Polynucleobacter tropicus (Prokaryotes > Bacteria > Betaproteobacteria > Polynucleobacter)
Derived from the reference map by orthology, which does not show that the pathway is active here.
Class: Metabolism > Amino acid metabolism

Ornithine biosynthesis, glutamate => ornithine (module M00028, complete in this genome):
(1) L-Glutamate => N-Acetyl-L-glutamate. Acetyl-CoA + L-Glutamate <=> CoA + N-Acetyl-L-glutamate (R00259, EC 2.3.1.1). Catalysed by glutamate N-acetyltransferase / amino-acid N-acetyltransferase: argJ (DCO17_00930); amino-acid N-acetyltransferase: DCO17_06400.
(2) N-Acetyl-L-glutamate => N-Acetyl-L-glutamate 5-phosphate. ATP + N-Acetyl-L-glutamate <=> ADP + N-Acetyl-L-glutamate 5-phosphate (R02649, EC 2.7.2.8). Catalysed by acetylglutamate kinase: argB (DCO17_10025).
(3) N-Acetyl-L-glutamate 5-phosphate => N-Acetyl-L-glutamate 5-semialdehyde. N-Acetyl-L-glutamate 5-semialdehyde + Orthophosphate + NADP+ <=> N-Acetyl-L-glutamate 5-phosphate + NADPH + H+ (R03443, EC 1.2.1.38). Catalysed by N-acetyl-gamma-glutamyl-phosphate reductase: DCO17_09370.
(4) N-Acetyl-L-glutamate 5-semialdehyde => N-Acetylornithine. N-Acetylornithine + 2-Oxoglutarate <=> N-Acetyl-L-glutamate 5-semialdehyde + L-Glutamate (R02283, EC 2.6.1.11). Catalysed by acetylornithine/N-succinyldiaminopimelate aminotransferase: DCO17_08640.
(5) N-Acetylornithine <=> L-Ornithine. N-Acetylornithine + L-Glutamate <=> L-Ornithine + N-Acetyl-L-glutamate (R02282, EC 2.3.1.35). Catalysed by glutamate N-acetyltransferase / amino-acid N-acetyltransferase: argJ.

Arginine biosynthesis, ornithine => arginine (module M00844, complete in this genome):
(1) Carbamoyl phosphate + L-Ornithine => L-Citrulline. Carbamoyl phosphate + L-Ornithine <=> Orthophosphate + L-Citrulline (R01398, EC 2.1.3.3). Catalysed by ornithine carbamoyltransferase: argF (DCO17_08775).
(2) L-Citrulline + L-Aspartate => N-(L-Arginino)succinate. ATP + L-Citrulline + L-Aspartate <=> AMP + Diphosphate + N-(L-Arginino)succinate (R01954, EC 6.3.4.5). Catalysed by argininosuccinate synthase: DCO17_08770.
(3) N-(L-Arginino)succinate => L-Arginine + Fumarate. N-(L-Arginino)succinate <=> Fumarate + L-Arginine (R01086, EC 4.3.2.1). Catalysed by argininosuccinate lyase: argH (DCO17_03875).

Further reactions:
* L-Glutamine => Carbamoyl phosphate. 2 ATP + L-Glutamine + HCO3- + H2O <=> 2 ADP + Orthophosphate + L-Glutamate + Carbamoyl phosphate (R00575, EC 6.3.5.5). Catalysed by carbamoyl-phosphate synthase large subunit: carB (DCO17_04920); carbamoyl-phosphate synthase small subunit: DCO17_04915.
* L-Glutamine => Ammonia. L-Glutamine + H2O <=> L-Glutamate + Ammonia (R00256, EC 6.3.5.5). Catalysed by carbamoyl-phosphate synthase large subunit: carB; carbamoyl-phosphate synthase small subunit: DCO17_04915.
* 2-Oxoglutarate => L-Glutamate. L-Alanine + 2-Oxoglutarate <=> Pyruvate + L-Glutamate (R00258, EC 2.6.1.2). Catalysed by alanine-synthesizing transaminase: DCO17_02275.

Compounds on the reference map, across all species:
CO2; Ammonia; L-Glutamate; 2-Oxoglutarate; L-Aspartate; L-Arginine; L-Glutamine; L-Ornithine; Urea; Fumarate; Carbamoyl phosphate; L-Citrulline; N-Acetylornithine; N-Acetyl-L-glutamate; Urea-1-carboxylate; N-Acetyl-L-glutamate 5-semialdehyde; N-(L-Arginino)succinate; N-Acetyl-L-glutamate 5-phosphate; N-Acetyl-L-citrulline; LysW-L-glutamate; LysW-L-glutamyl 5-phosphate; LysW-L-glutamate 5-semialdehyde; LysW-L-ornithine

Modules complete in this genome:
* Ornithine biosynthesis, glutamate => ornithine (M00028)
* Arginine biosynthesis, ornithine => arginine (M00844)

Related pathways:
* Citrate cycle (TCA cycle); Pyrimidine metabolism; Alanine, aspartate and glutamate metabolism; Arginine and proline metabolism; D-Amino acid metabolism; Nitrogen metabolism
